Pathway: Cyanoamino acid metabolism - Nosocomiicoccus ampullae
KEGG pathway namp00460
Organism: Nosocomiicoccus ampullae (Prokaryotes > Bacteria > Bacilli > Nosocomiicoccus)
The steps and any description are KEGG's general ones. This genome's genes are matched to them by orthology.
Class: Metabolism > Metabolism of other amino acids

[Reactions]
* 3-Cyano-L-alanine => gamma-Glutamyl-beta-cyanoalanine. 3-Cyano-L-alanine + L-Glutamate <=> gamma-Glutamyl-beta-cyanoalanine + H2O (R03970, EC 2.3.2.2). Catalysed by gamma-glutamyltranspeptidase / glutathione hydrolase: KPF49_01430.
* 3-Aminopropiononitrile => gamma-Glutamyl-beta-aminopropiononitrile. 3-Aminopropiononitrile + L-Glutamate <=> gamma-Glutamyl-beta-aminopropiononitrile + H2O (R03971, EC 2.3.2.2). Catalysed by gamma-glutamyltranspeptidase / glutathione hydrolase: KPF49_01430.
* Glycine <=> L-Serine. 5,10-Methylenetetrahydrofolate + Glycine + H2O <=> Tetrahydrofolate + L-Serine (R00945, EC 2.1.2.1). Catalysed by glycine hydroxymethyltransferase: KPF49_06645.
